Target: NUDCD2
Organism: Homo sapiens
Evidence: text mining, prediction, high-throughput screens or automatic expansion of pathway diagrams; not curated as such by hand
Identifier: Q8WVJ2
Protein name: NudC domain-containing protein 2

Text-mined or predicted regulation:
Transcription factors without a cited paper, each regulates transcription of NUDCD2: CTCF [PAZAR, DoRothEA confidence D]; FOXM1 [ReMap, DoRothEA confidence D]; NRF1 [ENCODE-proximal]